MapMan bin: Cell division > cell cycle organisation > metaphase to anaphase transition > regulatory protein (OSD1/UVI4)
Species: Beta vulgaris subsp. vulgaris
Database: MapMan bin assignment (MapMan store resource 534)
Identifier: 13.2.4.3
Parent bin: Cell division > cell cycle organisation > metaphase to anaphase transition

Genes assigned to this bin (2):
- bv3_058990_amoc
- bv5_123620_aoyx
